Fatty acid synthesis in Turicimonas muris YL45
Subsystem of AGORA2 Turicimonas muris YL45, a genome-scale metabolic model of Turicimonas muris YL45, version 2.01. It holds 102 reactions and 10 genes.

reaction | equation | compartment | EC | gene rule | PMID
EAR100x: enoyl-[acyl-carrier-protein] reductase (NADH) (n-C10:0) | H+ + NADH + trans-Dec-2-enoyl-[acyl-carrier protein] → Decanoyl-ACP (n-C10:0ACP) + NAD+ | cytosol | 1.3.1.9 | ADH67_RS01425 or ADH67_RS12300 | -
3OAS120: 3-oxoacyl-[acyl-carrier-protein] synthase (n-C12:0) | Decanoyl-ACP (n-C10:0ACP) + H+ + Malonyl-[acyl-carrier protein] → 3-Oxododecanoyl-[acyl-carrier protein] + acyl carrier protein + CO2 | cytosol | 2.3.1.41 | ADH67_RS03110 and ADH67_RS03130 | -
3OAR120: 3-oxoacyl-[acyl-carrier-protein] reductase (n-C12:0) | 3-Oxododecanoyl-[acyl-carrier protein] + H+ + NADPH ⇌ (R)-3-Hydroxydodecanoyl-[acyl-carrier protein] + NADP+ | cytosol | 1.1.1.100 | ADH67_RS03120 | -
FAS140ACPrev: Fatty-acyl-ACP synthase (n-C14:0ACP), reversed | acyl carrier protein + CO2 + H2O + Myristoyl-ACP (n-C14:0ACP) + 2 NADP+ → Dodecanoyl-ACP (n-C12:0ACP) + 3 H+ + Malonyl-[acyl-carrier protein] + 2 NADPH | cytosol | - | - | -
3OAS140: 3-oxoacyl-[acyl-carrier-protein] synthase (n-C14:0) | Dodecanoyl-ACP (n-C12:0ACP) + H+ + Malonyl-[acyl-carrier protein] → 3-Oxotetradecanoyl-[acyl-carrier protein] + acyl carrier protein + CO2 | cytosol | 2.3.1.41 | ADH67_RS03110 and ADH67_RS03130 | -
3OAR140: 3-oxoacyl-[acyl-carrier-protein] reductase (n-C14:0) | 3-Oxotetradecanoyl-[acyl-carrier protein] + H+ + NADPH ⇌ (R)-3-Hydroxytetradecanoyl-[acyl-carrier protein] + NADP+ | cytosol | 1.1.1.100 | ADH67_RS03120 | -
3OAS100: 3-oxoacyl-[acyl-carrier-protein] synthase (n-C10:0) | H+ + Malonyl-[acyl-carrier protein] + Octanoyl-ACP (n-C8:0ACP) → 3-Oxodecanoyl-[acyl-carrier protein] + acyl carrier protein + CO2 | cytosol | 2.3.1.41 | ADH67_RS03130 and ADH67_RS03110 | -
3OAR100: 3-oxoacyl-[acyl-carrier-protein] reductase (n-C10:0) | 3-Oxodecanoyl-[acyl-carrier protein] + H+ + NADPH ⇌ (R)-3-Hydroxydecanoyl-[acyl-carrier protein] + NADP+ | cytosol | 1.1.1.100 | ADH67_RS03120 | -
3OAS10M11: 10-methyl-undecanoyl-ACPmalonyl-[acyl-carrier-protein] C-acyltransferase (decarboxylating) | 10-methyl-undecanoyl-ACP + H+ + Malonyl-[acyl-carrier protein] → 12-methyl-3-oxo-tridecanoyl-ACP + acyl carrier protein + CO2 | cytosol | 2.3.1.41 | ADH67_RS03130 and ADH67_RS03110 | -
3OAR12M13: 12-methyl-3-oxo-tridecanoyl-ACPNADP+ oxidoreductase | 12-methyl-3-oxo-tridecanoyl-ACP + H+ + NADPH ⇌ 12-methyl-3-hydroxy-tridecanoyl-ACP + NADP+ | cytosol | 1.1.1.100 | ADH67_RS03120 | -
3OAS10M12: 10-methyl-dodecanoyl-ACPmalonyl-[acyl-carrier-protein] C-acyltransferase (decarboxylating) | 10-methyl-dodecanoyl-ACP + H+ + Malonyl-[acyl-carrier protein] → 12-methyl-3-oxo-tetra-decanoyl-ACP + acyl carrier protein + CO2 | cytosol | 2.3.1.41 | ADH67_RS03130 and ADH67_RS03110 | -
3OAR12M14: 12-methyl-3-oxo-tetra-decanoyl-ACPNADP+ oxidoreductase | 12-methyl-3-oxo-tetra-decanoyl-ACP + H+ + NADPH ⇌ 12-methyl-3-hydroxy-tetra-decanoyl-ACP + NADP+ | cytosol | 1.1.1.100 | ADH67_RS03120 | -
3HAD12M14: 12-methyl-3-hydroxy-tetra-decanoyl-ACP hydro-lyase | 12-methyl-3-hydroxy-tetra-decanoyl-ACP → 12-methyl-trans-tetra-dec-2-enoyl-ACP + H2O | cytosol | 4.2.1.59 | - | -
EAR12M14x: 12-methyl-trans-tetra-dec-2-enoyl-ACPNAD+ oxidoreductase (A-specific) | 12-methyl-trans-tetra-dec-2-enoyl-ACP + H+ + NADH → 12-methyl-tetra-decanoyl-ACP + NAD+ | cytosol | 1.3.1.9 | ADH67_RS12300 or ADH67_RS01425 | -
3OAS12M14: 12-methyl-tetra-decanoyl-ACPmalonyl-[acyl-carrier-protein] C-acyltransferase (decarboxylating) | 12-methyl-tetra-decanoyl-ACP + H+ + Malonyl-[acyl-carrier protein] → 14-methyl-3-oxo-hexa-decanoyl-ACP + acyl carrier protein + CO2 | cytosol | 2.3.1.41 | ADH67_RS03110 and ADH67_RS03130 | -
3OAR14M16: 14-methyl-3-oxo-hexa-decanoyl-ACPNADP+ oxidoreductase | 14-methyl-3-oxo-hexa-decanoyl-ACP + H+ + NADPH ⇌ 14-methyl-3-hydroxy-hexa-decanoyl-ACP + NADP+ | cytosol | 1.1.1.100 | ADH67_RS03120 | -
3HAD14M16: 14-methyl-3-hydroxy-hexa-decanoyl-ACP hydro-lyase | 14-methyl-3-hydroxy-hexa-decanoyl-ACP → 14-methyl-trans-hexa-dec-2-enoyl-ACP + H2O | cytosol | 4.2.1.59 | - | -
EAR14M16x: 14-methyl-trans-hexa-dec-2-enoyl-ACPNAD+ oxidoreductase (A-specific) | 14-methyl-trans-hexa-dec-2-enoyl-ACP + H+ + NADH → 14-methyl-hexa-decanoyl-ACP + NAD+ | cytosol | 1.3.1.9 | ADH67_RS12300 or ADH67_RS01425 | -
3OAS11M12: 11-methyl-dodecanoyl-ACPmalonyl-[acyl-carrier-protein] C-acyltransferase (decarboxylating) | 11-methyl-dodecanoyl-ACP + H+ + Malonyl-[acyl-carrier protein] → 13-methyl-3-oxo-tetra-decanoyl-ACP + acyl carrier protein + CO2 | cytosol | 2.3.1.41 | ADH67_RS03110 and ADH67_RS03130 | -
3OAR13M14: 13-methyl-3-oxo-tetra-decanoyl-ACPNADP+ oxidoreductase | 13-methyl-3-oxo-tetra-decanoyl-ACP + H+ + NADPH ⇌ 13-methyl-3-hydroxy-tetra-decanoyl-ACP + NADP+ | cytosol | 1.1.1.100 | ADH67_RS03120 | -
3HAD13M14: 13-methyl-3-hydroxy-tetra-decanoyl-ACP hydro-lyase | 13-methyl-3-hydroxy-tetra-decanoyl-ACP → 13-methyl-trans-tetra-dec-2-enoyl-ACP + H2O | cytosol | 4.2.1.59 | - | -
EAR13M14x: 13-methyl-trans-tetra-dec-2-enoyl-ACPNAD+ oxidoreductase (A-specific) | 13-methyl-trans-tetra-dec-2-enoyl-ACP + H+ + NADH → 13-methyl-tetra-decanoyl-ACP + NAD+ | cytosol | 1.3.1.9 | ADH67_RS12300 or ADH67_RS01425 | -
3OAS13M14: 13-methyl-tetra-decanoyl-ACPmalonyl-[acyl-carrier-protein] C-acyltransferase (decarboxylating) | 13-methyl-tetra-decanoyl-ACP + H+ + Malonyl-[acyl-carrier protein] → 15-methyl-3-oxo-hexa-decanoyl-ACP + acyl carrier protein + CO2 | cytosol | 2.3.1.41 | ADH67_RS03130 and ADH67_RS03110 | -
3OAR15M16: 15-methyl-3-oxo-hexa-decanoyl-ACPNADP+ oxidoreductase | 15-methyl-3-oxo-hexa-decanoyl-ACP + H+ + NADPH ⇌ 15-methyl-3-hydroxy-hexa-decanoyl-ACP + NADP+ | cytosol | 1.1.1.100 | ADH67_RS03120 | -
3HAD15M16: 15-methyl-3-hydroxy-hexa-decanoyl-ACP hydro-lyase | 15-methyl-3-hydroxy-hexa-decanoyl-ACP → 15-methyl-trans-hexa-dec-2-enoyl-ACP + H2O | cytosol | 4.2.1.59 | - | -
EAR15M16x: 15-methyl-trans-hexa-dec-2-enoyl-ACPNAD+ oxidoreductase (A-specific) | 15-methyl-trans-hexa-dec-2-enoyl-ACP + H+ + NADH → 15-methyl-hexa-decanoyl-ACP + NAD+ | cytosol | 1.3.1.9 | ADH67_RS12300 or ADH67_RS01425 | -
3OAS12M13: 12-methyl-tridecanoyl-ACPmalonyl-[acyl-carrier-protein] C-acyltransferase (decarboxylating) | 12-methyl-tridecanoyl-ACP + H+ + Malonyl-[acyl-carrier protein] → 14-methyl-3-oxo-pentadecanoyl-ACP + acyl carrier protein + CO2 | cytosol | 2.3.1.41 | ADH67_RS03110 and ADH67_RS03130 | -
3OAR14M15: 14-methyl-3-oxo-pentadecanoyl-ACPNADP+ oxidoreductase | 14-methyl-3-oxo-pentadecanoyl-ACP + H+ + NADPH ⇌ 14-methyl-3-hydroxy-pentadecanoyl-ACP + NADP+ | cytosol | 1.1.1.100 | ADH67_RS03120 | -
3OAS160: 3-oxoacyl-[acyl-carrier-protein] synthase (n-C16:0) | H+ + Malonyl-[acyl-carrier protein] + Myristoyl-ACP (n-C14:0ACP) → 3-Oxohexadecanoyl-[acyl-carrier protein] + acyl carrier protein + CO2 | cytosol | 2.3.1.41 | ADH67_RS03110 and ADH67_RS03130 | -
3OAR160: 3-oxoacyl-[acyl-carrier-protein] reductase (n-C16:0) | 3-Oxohexadecanoyl-[acyl-carrier protein] + H+ + NADPH ⇌ R-3-hydroxypalmitoyl-[acyl-carrier protein] + NADP+ | cytosol | 1.1.1.100 | ADH67_RS03120 | -
3OAS180: 3-oxoacyl-[acyl-carrier-protein] synthase (n-C18:0) | H+ + Malonyl-[acyl-carrier protein] + Palmitoyl-ACP (n-C16:0ACP) → 3-Oxooctadecanoyl-[acyl-carrier protein] + acyl carrier protein + CO2 | cytosol | 2.3.1.41 | ADH67_RS03130 and ADH67_RS03110 | -
3OAR180: 3-oxoacyl-[acyl-carrier-protein] reductase (n-C18:0) | 3-Oxooctadecanoyl-[acyl-carrier protein] + H+ + NADPH ⇌ (R)-3-Hydroxyoctadecanoyl-[acyl-carrier protein] + NADP+ | cytosol | 1.1.1.100 | ADH67_RS03120 | -
3OAS2M3: 2-methylpropionyl-ACPmalonyl-[acyl-carrier-protein] C-acyltransferase (decarboxylating) | 2-methylpropionyl-ACP,isobutyryl-ACP + H+ + Malonyl-[acyl-carrier protein] → 4-methyl-3-oxo-pentanoyl-ACP + acyl carrier protein + CO2 | cytosol | 2.3.1.41 | ADH67_RS03110 and ADH67_RS03130 | -
3OAR4M5: 4-methyl-3-oxo-pentanoyl-ACPNADP+ oxidoreductase | 4-methyl-3-oxo-pentanoyl-ACP + H+ + NADPH ⇌ 4-methyl-3-hydroxy-pentanoyl-ACP + NADP+ | cytosol | 1.1.1.100 | ADH67_RS03120 | -
3OAS3M4: 3-methylbutanoyl-ACPmalonyl-[acyl-carrier-protein] C-acyltransferase (decarboxylating) | 3-methylbutanoyl-ACP,isovaleryl-ACP + H+ + Malonyl-[acyl-carrier protein] → 5-methyl-3-oxo-hexanoyl-ACP + acyl carrier protein + CO2 | cytosol | 2.3.1.41 | ADH67_RS03130 and ADH67_RS03110 | -
3OAR5M6: 5-methyl-3-oxo-hexanoyl-ACPNADP+ oxidoreductase | 5-methyl-3-oxo-hexanoyl-ACP + H+ + NADPH ⇌ 5-methyl-3-hydroxy-hexanoyl-ACP + NADP+ | cytosol | 1.1.1.100 | ADH67_RS03120 | -
3HAD5M6: 5-methyl-3-hydroxy-hexanoyl-ACP hydro-lyase | 5-methyl-3-hydroxy-hexanoyl-ACP → 5-methyl-trans-hex-2-enoyl-ACP + H2O | cytosol | 4.2.1.59 | - | -
EAR5M6x: 5-methyl-trans-hex-2-enoyl-ACPNAD+ oxidoreductase (A-specific) | 5-methyl-trans-hex-2-enoyl-ACP + H+ + NADH → 5-methyl-hexanoyl-ACP + NAD+ | cytosol | 1.3.1.9 | ADH67_RS01425 or ADH67_RS12300 | -
3OAS5M6: 5-methyl-hexanoyl-ACPmalonyl-[acyl-carrier-protein] C-acyltransferase (decarboxylating) | 5-methyl-hexanoyl-ACP + H+ + Malonyl-[acyl-carrier protein] → 7-methyl-3-oxo-octanoyl-ACP + acyl carrier protein + CO2 | cytosol | 2.3.1.41 | ADH67_RS03110 and ADH67_RS03130 | -
3OAR7M8: 7-methyl-3-oxo-octanoyl-ACPNADP+ oxidoreductase | 7-methyl-3-oxo-octanoyl-ACP + H+ + NADPH ⇌ 7-methyl-3-hydroxy-octanoyl-ACP + NADP+ | cytosol | 1.1.1.100 | ADH67_RS03120 | -
3HAD7M8: 7-methyl-3-hydroxy-octanoyl-ACP hydro-lyase | 7-methyl-3-hydroxy-octanoyl-ACP → 7-methyl-trans-oct-2-enoyl-ACP + H2O | cytosol | 4.2.1.59 | - | -
EAR7M8x: 7-methyl-trans-oct-2-enoyl-ACPNAD+ oxidoreductase (A-specific) | 7-methyl-trans-oct-2-enoyl-ACP + H+ + NADH → 7-methyl-octanoyl-ACP + NAD+ | cytosol | 1.3.1.9 | ADH67_RS12300 or ADH67_RS01425 | -
3OAS7M8: 7-methyl-octanoyl-ACPmalonyl-[acyl-carrier-protein] C-acyltransferase (decarboxylating) | 7-methyl-octanoyl-ACP + H+ + Malonyl-[acyl-carrier protein] → 9-methyl-3-oxo-decanoyl-ACP + acyl carrier protein + CO2 | cytosol | 2.3.1.41 | ADH67_RS03130 and ADH67_RS03110 | -
3OAR9M10: 9-methyl-3-oxo-decanoyl-ACPNADP+ oxidoreductase | 9-methyl-3-oxo-decanoyl-ACP + H+ + NADPH ⇌ 9-methyl-3-hydroxy-decanoyl-ACP + NADP+ | cytosol | 1.1.1.100 | ADH67_RS03120 | -
3HAD9M10: 9-methyl-3-hydroxy-decanoyl-ACP hydro-lyase | 9-methyl-3-hydroxy-decanoyl-ACP → 9-methyl-trans-dec-2-enoyl-ACP + H2O | cytosol | 4.2.1.59 | - | -
EAR9M10x: 9-methyl-trans-dec-2-enoyl-ACPNAD+ oxidoreductase (A-specific) | 9-methyl-trans-dec-2-enoyl-ACP + H+ + NADH → 9-methyl-decanoyl-ACP + NAD+ | cytosol | 1.3.1.9 | ADH67_RS12300 or ADH67_RS01425 | -
3OAS9M10: 9-methyl-decanoyl-ACPmalonyl-[acyl-carrier-protein] C-acyltransferase (decarboxylating) | 9-methyl-decanoyl-ACP + H+ + Malonyl-[acyl-carrier protein] → 11-methyl-3-oxo-dodecanoyl-ACP + acyl carrier protein + CO2 | cytosol | 2.3.1.41 | ADH67_RS03110 and ADH67_RS03130 | -
3OAR11M12: 11-methyl-3-oxo-dodecanoyl-ACPNADP+ oxidoreductase | 11-methyl-3-oxo-dodecanoyl-ACP + H+ + NADPH ⇌ 11-methyl-3-hydroxy-dodecanoyl-ACP + NADP+ | cytosol | 1.1.1.100 | ADH67_RS03120 | -
3HAD11M12: 11-methyl-3-hydroxy-dodecanoyl-ACP hydro-lyase | 11-methyl-3-hydroxy-dodecanoyl-ACP → 11-methyl-trans-dodec-2-enoyl-ACP + H2O | cytosol | 4.2.1.59 | - | -
EAR11M12x: 11-methyl-trans-dodec-2-enoyl-ACPNAD+ oxidoreductase (A-specific) | 11-methyl-trans-dodec-2-enoyl-ACP + H+ + NADH → 11-methyl-dodecanoyl-ACP + NAD+ | cytosol | 1.3.1.9 | ADH67_RS01425 or ADH67_RS12300 | -
3OAS4M3O6: 4-methyl-3-oxo-hexanoyl-ACPmalonyl-[acyl-carrier-protein] C-acyltransferase (decarboxylating) | 2-methylbutanoyl-ACP,2-methylbutyryl-ACP + H+ + Malonyl-[acyl-carrier protein] → 4-methyl-3-oxo-hexanoyl-ACP + acyl carrier protein + CO2 | cytosol | 2.3.1.41 | ADH67_RS03110 and ADH67_RS03130 | -
3OAR4M6: 4-methyl-3-oxo-hexanoyl-ACPNADP+ oxidoreductase | 4-methyl-3-oxo-hexanoyl-ACP + H+ + NADPH ⇌ 4-methyl-3-hydroxy-hexanoyl-ACP + NADP+ | cytosol | 1.1.1.100 | ADH67_RS03120 | -
3HAD4M6: 4-methyl-3-hydroxy-hexanoyl-ACP hydro-lyase | 4-methyl-3-hydroxy-hexanoyl-ACP → 4-methyl-trans-hex-2-enoyl-ACP + H2O | cytosol | 4.2.1.59 | - | -
EAR4M6x: 4-methyl-trans-hex-2-enoyl-ACPNAD+ oxidoreductase (A-specific) | 4-methyl-trans-hex-2-enoyl-ACP + H+ + NADH → 4-methyl-hexanoyl-ACP + NAD+ | cytosol | 1.3.1.9 | ADH67_RS12300 or ADH67_RS01425 | -
3OAS4M6: 4-methyl-hexanoyl-ACPmalonyl-[acyl-carrier-protein] C-acyltransferase (decarboxylating) | 4-methyl-hexanoyl-ACP + H+ + Malonyl-[acyl-carrier protein] → 6-methyl-3-oxo-octanoyl-ACP + acyl carrier protein + CO2 | cytosol | 2.3.1.41 | ADH67_RS03110 and ADH67_RS03130 | -
3OAR6M8: 6-methyl-3-oxo-octanoyl-ACPNADP+ oxidoreductase | 6-methyl-3-oxo-octanoyl-ACP + H+ + NADPH ⇌ 6-methyl-3-hydroxy-octanoyl-ACP + NADP+ | cytosol | 1.1.1.100 | ADH67_RS03120 | -
3HAD6M8: 6-methyl-3-hydroxy-octanoyl-ACP hydro-lyase | 6-methyl-3-hydroxy-octanoyl-ACP → 6-methyl-trans-oct-2-enoyl-ACP + H2O | cytosol | 4.2.1.59 | - | -
EAR6M8x: 6-methyl-trans-oct-2-enoyl-ACPNAD+ oxidoreductase (A-specific) | 6-methyl-trans-oct-2-enoyl-ACP + H+ + NADH → 6-methyl-octanoyl-ACP + NAD+ | cytosol | 1.3.1.9 | ADH67_RS01425 or ADH67_RS12300 | -
3OAS6M8: 6-methyl-octanoyl-ACPmalonyl-[acyl-carrier-protein] C-acyltransferase (decarboxylating) | 6-methyl-octanoyl-ACP + H+ + Malonyl-[acyl-carrier protein] → 8-methyl-3-oxo-decanoyl-ACP + acyl carrier protein + CO2 | cytosol | 2.3.1.41 | ADH67_RS03130 and ADH67_RS03110 | -
3OAR8M10: 8-methyl-3-oxo-decanoyl-ACPNADP+ oxidoreductase | 8-methyl-3-oxo-decanoyl-ACP + H+ + NADPH ⇌ 8-methyl-3-hydroxy-decanoyl-ACP + NADP+ | cytosol | 1.1.1.100 | ADH67_RS03120 | -
3HAD8M10: 8-methyl-3-hydroxy-decanoyl-ACP hydro-lyase | 8-methyl-3-hydroxy-decanoyl-ACP → 8-methyl-trans-dec-2-enoyl-ACP + H2O | cytosol | 4.2.1.59 | - | -
EAR8M10x: 8-methyl-trans-dec-2-enoyl-ACPNAD+ oxidoreductase (A-specific) | 8-methyl-trans-dec-2-enoyl-ACP + H+ + NADH → 8-methyl-decanoyl-ACP + NAD+ | cytosol | 1.3.1.9 | ADH67_RS12300 or ADH67_RS01425 | -
3OAS8M10: 8-methyl-decanoyl-ACPmalonyl-[acyl-carrier-protein] C-acyltransferase (decarboxylating) | 8-methyl-decanoyl-ACP + H+ + Malonyl-[acyl-carrier protein] → 10-methyl-3-oxo-dodecanoyl-ACP + acyl carrier protein + CO2 | cytosol | 2.3.1.41 | ADH67_RS03130 and ADH67_RS03110 | -
3OAR10M12: 10-methyl-3-oxo-dodecanoyl-ACPNADP+ oxidoreductase | 10-methyl-3-oxo-dodecanoyl-ACP + H+ + NADPH ⇌ 10-methyl-3-hydroxy-dodecanoyl-ACP + NADP+ | cytosol | 1.1.1.100 | ADH67_RS03120 | -
3HAD10M12: 10-methyl-3-hydroxy-dodecanoyl-ACP hydro-lyase | 10-methyl-3-hydroxy-dodecanoyl-ACP → 10-methyl-trans-dodec-2-enoyl-ACP + H2O | cytosol | 4.2.1.59 | - | -
EAR10M12x: 10-methyl-trans-dodec-2-enoyl-ACPNAD+ oxidoreductase (A-specific) | 10-methyl-trans-dodec-2-enoyl-ACP + H+ + NADH → 10-methyl-dodecanoyl-ACP + NAD+ | cytosol | 1.3.1.9 | ADH67_RS12300 or ADH67_RS01425 | -
3OAS4M5: 4-methyl-pentanoyl-ACPmalonyl-[acyl-carrier-protein] C-acyltransferase (decarboxylating) | 4-methyl-pentanoyl-ACP + H+ + Malonyl-[acyl-carrier protein] → 6-methyl-3-oxo-heptanoyl-ACP + acyl carrier protein + CO2 | cytosol | 2.3.1.41 | ADH67_RS03110 and ADH67_RS03130 | -
3OAR6M7: 6-methyl-3-oxo-heptanoyl-ACPNADP+ oxidoreductase | 6-methyl-3-oxo-heptanoyl-ACP + H+ + NADPH ⇌ 6-methyl-3-hydroxy-heptanoyl-ACP + NADP+ | cytosol | 1.1.1.100 | ADH67_RS03120 | -
3OAS60: 3-oxoacyl-[acyl-carrier-protein] synthase (n-C6:0) | Butyryl-ACP (n-C4:0ACP) + H+ + Malonyl-[acyl-carrier protein] → 3-Oxohexanoyl-[acyl-carrier protein] + acyl carrier protein + CO2 | cytosol | 2.3.1.41 | ADH67_RS03130 and ADH67_RS03110 | -
3OAR60: 3-oxoacyl-[acyl-carrier-protein] reductase (n-C6:0) | 3-Oxohexanoyl-[acyl-carrier protein] + H+ + NADPH ⇌ (R)-3-Hydroxyhexanoyl-[acyl-carrier protein] + NADP+ | cytosol | 1.1.1.100 | ADH67_RS03120 | -
3OAS6M7: 6-methyl-heptanoyl-ACPmalonyl-[acyl-carrier-protein] C-acyltransferase (decarboxylating) | 6-methyl-heptanoyl-ACP + H+ + Malonyl-[acyl-carrier protein] → 8-methyl-3-oxo-nonanoyl-ACP + acyl carrier protein + CO2 | cytosol | 2.3.1.41 | ADH67_RS03130 and ADH67_RS03110 | -
3OAR8M9: 8-methyl-3-oxo-nonanoyl-ACPNADP+ oxidoreductase | 8-methyl-3-oxo-nonanoyl-ACP + H+ + NADPH ⇌ 8-methyl-3-hydroxy-nonanoyl-ACP + NADP+ | cytosol | 1.1.1.100 | ADH67_RS03120 | -
3OAS80: 3-oxoacyl-[acyl-carrier-protein] synthase (n-C8:0) | H+ + Hexanoyl-ACP (n-C6:0ACP) + Malonyl-[acyl-carrier protein] → 3-Oxooctanoyl-[acyl-carrier protein] + acyl carrier protein + CO2 | cytosol | 2.3.1.41 | ADH67_RS03110 and ADH67_RS03130 | -
3OAR80: 3-oxoacyl-[acyl-carrier-protein] reductase (n-C8:0) | 3-Oxooctanoyl-[acyl-carrier protein] + H+ + NADPH ⇌ (R)-3-Hydroxyoctanoyl-[acyl-carrier protein] + NADP+ | cytosol | 1.1.1.100 | ADH67_RS03120 | -
3OAS8M9: 8-methyl-nonanoyl-ACPmalonyl-[acyl-carrier-protein] C-acyltransferase (decarboxylating) | 8-methyl-nonanoyl-ACP + H+ + Malonyl-[acyl-carrier protein] → 10-methyl-3-oxo-undecanoyl-ACP + acyl carrier protein + CO2 | cytosol | 2.3.1.41 | ADH67_RS03130 and ADH67_RS03110 | -
3OAR10M11: 10-methyl-3-oxo-undecanoyl-ACPNADP+ oxidoreductase | 10-methyl-3-oxo-undecanoyl-ACP + H+ + NADPH ⇌ 10-methyl-3-hydroxy-undecanoyl-ACP + NADP+ | cytosol | 1.1.1.100 | ADH67_RS03120 | -
KAS14: beta-ketoacyl-ACP synthase | Acetyl-ACP + H+ + Malonyl-[acyl-carrier protein] → acyl carrier protein + Acetoacetyl-ACP + CO2 | cytosol | 2.3.1.41 | ADH67_RS03110 and ADH67_RS03130 | -
3OAR40: 3-oxoacyl-[acyl-carrier-protein] reductase (n-C4:0) | Acetoacetyl-ACP + H+ + NADPH ⇌ (3R)-3-Hydroxyacyl-[acyl-carrier protein] + NADP+ | cytosol | 1.1.1.100 | ADH67_RS03120 | -
EAR10M11x: 10-methyl-trans-undec-2-enoyl-ACPNAD+ oxidoreductase (A-specific) | 10-methyl-trans-undec-2-enoyl-ACP + H+ + NADH → 10-methyl-undecanoyl-ACP + NAD+ | cytosol | 1.3.1.9 | ADH67_RS01425 or ADH67_RS12300 | -
EAR120x: enoyl-[acyl-carrier-protein] reductase (NADH) (n-C12:0) | H+ + NADH + trans-Dodec-2-enoyl-[acyl-carrier protein] → Dodecanoyl-ACP (n-C12:0ACP) + NAD+ | cytosol | 1.3.1.9 | ADH67_RS01425 or ADH67_RS12300 | -
EAR12M13x: 12-methyl-trans-tridec-2-enoyl-ACPNAD+ oxidoreductase (A-specific) | 12-methyl-trans-tridec-2-enoyl-ACP + H+ + NADH → 12-methyl-tridecanoyl-ACP + NAD+ | cytosol | 1.3.1.9 | ADH67_RS12300 or ADH67_RS01425 | -
EAR140x: enoyl-[acyl-carrier-protein] reductase (NADH) (n-C14:0) | H+ + NADH + trans-Tetradec-2-enoyl-[acyl-carrier protein] → Myristoyl-ACP (n-C14:0ACP) + NAD+ | cytosol | 1.3.1.9 | ADH67_RS12300 or ADH67_RS01425 | -
EAR14M15x: 14-methyl-trans-pentadec-2-enoyl-ACPNAD+ oxidoreductase (A-specific) | 14-methyl-trans-pentadec-2-enoyl-ACP + H+ + NADH → 14-methyl-pentadecanoyl-ACP + NAD+ | cytosol | 1.3.1.9 | ADH67_RS12300 or ADH67_RS01425 | -
EAR160x: enoyl-[acyl-carrier-protein] reductase (NADH) (n-C16:0) | H+ + NADH + trans-Hexadec-2-enoyl-[acyl-carrier protein] → NAD+ + Palmitoyl-ACP (n-C16:0ACP) | cytosol | 1.3.1.9 | ADH67_RS12300 or ADH67_RS01425 | -
EAR180x: enoyl-[acyl-carrier-protein] reductase (NADH) (n-C18:0) | H+ + NADH + trans-octadec-2-enoyl-[acyl-carrier protein] → NAD+ + Octadecanoyl-ACP (n-C18:0ACP) | cytosol | 1.3.1.9 | ADH67_RS12300 or ADH67_RS01425 | -
EAR40x: enoyl-[acyl-carrier-protein] reductase (NADH) (n-C4:0) | But-2-enoyl-[acyl-carrier protein] + H+ + NADH → Butyryl-ACP (n-C4:0ACP) + NAD+ | cytosol | 1.3.1.9 | ADH67_RS01425 or ADH67_RS12300 | -
EAR4M5x: 4-methyl-trans-pent-2-enoyl-ACPNAD+ oxidoreductase (A-specific) | 4-methyl-trans-pent-2-enoyl-ACP + H+ + NADH → 4-methyl-pentanoyl-ACP + NAD+ | cytosol | 1.3.1.9 | ADH67_RS12300 or ADH67_RS01425 | -
EAR60x: enoyl-[acyl-carrier-protein] reductase (NADH) (n-C6:0) | H+ + NADH + trans-Hex-2-enoyl-[acyl-carrier protein] → Hexanoyl-ACP (n-C6:0ACP) + NAD+ | cytosol | 1.3.1.9 | ADH67_RS01425 or ADH67_RS12300 | -
EAR6M7x: 6-methyl-trans-hept-2-enoyl-ACPNAD+ oxidoreductase (A-specific) | 6-methyl-trans-hept-2-enoyl-ACP + H+ + NADH → 6-methyl-heptanoyl-ACP + NAD+ | cytosol | 1.3.1.9 | ADH67_RS12300 or ADH67_RS01425 | -
EAR80x: enoyl-[acyl-carrier-protein] reductase (NADH) (n-C8:0) | H+ + NADH + trans-Oct-2-enoyl-[acyl-carrier protein] → NAD+ + Octanoyl-ACP (n-C8:0ACP) | cytosol | 1.3.1.9 | ADH67_RS12300 or ADH67_RS01425 | -
EAR8M9x: 8-methyl-trans-non-2-enoyl-ACPNAD+ oxidoreductase (A-specific) | 8-methyl-trans-non-2-enoyl-ACP + H+ + NADH → 8-methyl-nonanoyl-ACP + NAD+ | cytosol | 1.3.1.9 | ADH67_RS12300 or ADH67_RS01425 | -
FACOAL140i: Fatty-Acid- Coenzyme A Ligase (Tetradecanoate) | ATP + CoA + tetradecanoate (n-C14:0) → AMP + Diphosphate + Tetradecanoyl-CoA (n-C14:0CoA) | cytosol | 6.2.1.3 | ADH67_RS04785 or ADH67_RS12650 or ADH67_RS03670 or ADH67_RS08155 or ADH67_RS04780 | -
FACOAL160i: C160 Fatty Acid Activation | ATP + CoA + Hexadecanoate (n-C16:0) → AMP + Palmitoyl-CoA (n-C16:0CoA) + Diphosphate | cytosol | 6.2.1.3 | ADH67_RS04785 or ADH67_RS03670 or ADH67_RS12650 or ADH67_RS08155 or ADH67_RS04780 | -
FACOAL161: Fatty-Acid- Coenzyme A Ligase (Hexadecenoate) | ATP + CoA + Hexadecenoate (n-C16:1) ⇌ AMP + Hexadecenoyl-CoA (n-C16:1CoA) + Diphosphate | cytosol | - | ADH67_RS08155 or ADH67_RS04785 or ADH67_RS12650 or ADH67_RS03670 or ADH67_RS04780 | -
FACOAL180i: C180 Fatty Acid Activation | ATP + CoA + octadecanoate (n-C18:0) → AMP + Diphosphate + Stearoyl-CoA (n-C18:0CoA) | cytosol | 6.2.1.3 | ADH67_RS08155 or ADH67_RS04785 or ADH67_RS12650 or ADH67_RS03670 or ADH67_RS04780 | -
FACOAL181i: C181 Fatty Acid Activation | ATP + CoA + octadecenoate (n-C18:1) → AMP + Octadecenoyl-CoA (n-C18:1CoA) + Diphosphate | cytosol | 6.2.1.3 | ADH67_RS08155 or ADH67_RS04785 or ADH67_RS12650 or ADH67_RS03670 or ADH67_RS04780 | -
FACOALAI15: fatty-acid--CoA ligase (ANTEISO15) | ATP + CoA + Fatty acid (Anteiso-C15:0) ⇌ fa4coa,Anteiso-C15:0 CoA Anteisopentadecanoyl-CoA + AMP + Diphosphate | cytosol | 6.2.1.3 | ADH67_RS04780 or ADH67_RS08155 or ADH67_RS12650 or ADH67_RS03670 or ADH67_RS04785 | -
FACOALAI17: fatty-acid--CoA ligase (ANTEISO17) | ATP + CoA + Fatty acid (Anteiso-C17:0) ⇌ fa12coa,Anteiso-C17:0 CoA Anteisoheptadecanoyl-CoA + AMP + Diphosphate | cytosol | 6.2.1.3 | ADH67_RS08155 or ADH67_RS03670 or ADH67_RS12650 or ADH67_RS04785 or ADH67_RS04780 | -
FACOALI14: fatty-acid--CoA ligase (ISO14) | ATP + CoA + Fatty acid (Iso-C14:0) ⇌ AMP + fa1coa,Iso-C14:0 CoA Isotetradecanoyl-CoA + Diphosphate | cytosol | 6.2.1.3 | ADH67_RS04780 or ADH67_RS04785 or ADH67_RS03670 or ADH67_RS12650 or ADH67_RS08155 | -
FACOALI15: fatty-acid--CoA ligase (ISO15) | ATP + CoA + Fatty acid (Iso-C15:0) ⇌ AMP + fa3coa,Iso-C15:0 CoA Isopentadecanoyl-CoA + Diphosphate | cytosol | 6.2.1.3 | ADH67_RS04785 or ADH67_RS03670 or ADH67_RS12650 or ADH67_RS08155 or ADH67_RS04780 | -
FACOALI16: fatty-acid--CoA ligase (ISO16) | ATP + CoA + Fatty acid (iso-C16:0) ⇌ AMP + fa6coa,Iso-C16:0 CoA Isohexadecanoyl-CoA + Diphosphate | cytosol | 6.2.1.3 | ADH67_RS04780 or ADH67_RS03670 or ADH67_RS12650 or ADH67_RS04785 or ADH67_RS08155 | -
FACOALI17: fatty-acid--CoA ligase (ISO17) | ATP + CoA + Fatty acid (Iso-C17:0) ⇌ AMP + fa11coa, Iso-C17:0 CoA Isoheptadecanoyl-CoA + Diphosphate | cytosol | 6.2.1.3 | ADH67_RS04780 or ADH67_RS04785 or ADH67_RS12650 or ADH67_RS03670 or ADH67_RS08155 | -

Genes: ADH67_RS03120, ADH67_RS03130, ADH67_RS03110, ADH67_RS01425, ADH67_RS12300, ADH67_RS04785, ADH67_RS12650, ADH67_RS03670, ADH67_RS08155, ADH67_RS04780